A KEGG organism pathway
Organism: Borreliella mayonii (Prokaryotes > Bacteria > Spirochaetota > Borreliella)
Genes are placed on KEGG's reference pathway by orthology. The organism may not use every step.

[Reaction sequence 1]
1. Acetyl-CoA <=> Acetyl phosphate. Acetyl-CoA + Orthophosphate <=> CoA + Acetyl phosphate (R00230, EC 2.3.1.8). Catalysed by phosphate acetyltransferase: A7X70_02940.
2. Acetyl phosphate <=> Acetate. ATP + Acetate <=> ADP + Acetyl phosphate (R00315, EC 2.7.2.1). Catalysed by acetate kinase: A7X70_03125.

This pathway is Taurine and hypotaurine metabolism - Borreliella mayonii.
KEGG pathway bmay00430
Class: Metabolism > Metabolism of other amino acids

[Modules complete in this genome]
* Phosphate acetyltransferase-acetate kinase pathway, acetyl-CoA => acetate (M00579)
